Organism: Kitasatospora xanthocidica. Proteins placed by automatic annotation (unreviewed entries).

Sub-pathway: UDP from UMP (UMPK route)
Step 1 of 1: UMP kinase (EC 2.7.4.22). Genes: pyrH (DR950_30700, A0A373A1P6)
  UMP + ATP = UDP + ADP [RHEA:24400]

Sub-pathway: CTP from UDP
Step 2 of 2: CTP synthase (glutamine hydrolyzing) (EC 6.3.4.2). Genes: DR950_15625 (A0A372ZUV5)
  UTP + L-glutamine + ATP + H2O = CTP + L-glutamate + ADP + phosphate + 2 H(+) [RHEA:26426]
Step 2 of 2: CTP synthase (glutamine hydrolyzing) (EC 6.3.4.2). Genes: pyrG (DR950_33255, A0A373A1M6)
  UTP + L-glutamine + ATP + H2O = CTP + L-glutamate + ADP + phosphate + 2 H(+) [RHEA:26426]
  UTP + NH4(+) + ATP = CTP + ADP + phosphate + 2 H(+) [RHEA:16597]
  L-glutamine + H2O = L-glutamate + NH4(+) [RHEA:15889]

Pathway: CTP biosynthesis via de novo pathway (pyrimidine metabolism) in Kitasatospora xanthocidica.
